Gut microbiome atlas model msp_1840: Tryptophan metabolism
Organism: unclassified Clostridiales Family XIII. Incertae Sedis (metagenomic species pangenome msp_1840)
4 reactions.
The model file names no subsystems; reactions are grouped by the subsystem or pathway that their identifiers have in BiGG, VMH, KEGG or MetaCyc, so a group may be only a fragment of its pathway.

- O2 + L-Tryptophan → H2O + CO2 + Indole-3-acetamide in the cytosol. L-Tryptophan:oxygen 2-oxidoreductase(decarboxylating) (EC 1.13.12.3), no gene assigned.
- H2O + Indole-3-acetamide → NH3 + Indoleacetate in the cytosol. Indole-3-acetamide amidohydrolase (EC 3.5.1.4), no gene assigned.
- H2O + NAD + Indoleacetaldehyde → NADH + 2 H+ + Indoleacetate in the cytosol. Indole-3-acetaldehyde:NAD+ oxidoreductase (EC 1.2.1.3), no gene assigned.
- H2O + NAD + 5-Hydroxyindoleacetaldehyde → NADH + 2 H+ + 5-Hydroxyindoleacetate in the cytosol. 5-Hydroxyindoleacetaldehyde:NAD+ oxidoreductase (EC 1.2.1.3), no gene assigned.